Organism: Oryza alta
Source: MapMan bin assignment (PLAZA 5.0)

Glutamyl-tRNA synthetase (2):
GWHGAZTO016323, GWHGAZTO068055

Glutamyl-tRNA reductase (3):
GWHGAZTO061585, GWHGAZTO081676, GWHGAZTO009266

Glutamyl-tRNA reductase regulation (6):
GWHGAZTO002981 GWHGAZTO019257 GWHGAZTO047426 GWHGAZTO055400 GWHGAZTO070858 GWHGAZTO094088

Glutamate-1-semialdehyde-2,1-aminomutase (2):
GWHGAZTO049486, GWHGAZTO096081

MapMan bin: Coenzyme metabolism > tetrapyrrol biosynthesis > 5-aminolevulinic acid formation
Identifier: 7.12.1
Parent bin: Coenzyme metabolism > tetrapyrrol biosynthesis
Child terms with annotated genes: Coenzyme metabolism > tetrapyrrol biosynthesis > 5-aminolevulinic acid formation > glutamyl-tRNA synthetase (GluRS) (2); Coenzyme metabolism > tetrapyrrol biosynthesis > 5-aminolevulinic acid formation > glutamyl-tRNA reductase (3); Coenzyme metabolism > tetrapyrrol biosynthesis > 5-aminolevulinic acid formation > glutamyl-tRNA reductase regulation (6); Coenzyme metabolism > tetrapyrrol biosynthesis > 5-aminolevulinic acid formation > glutamate-1-semialdehyde-2,1-aminomutase (2)
